Organism: Mus musculus (translated from human by orthology)

Regulation collected from pathway and interaction resources:
1. Blk (Tyrosine-protein kinase Blk) acts on [this gene product] [KEGG, RLIMS-P; PMID 23555801]
2. Lyn (Tyrosine-protein kinase Lyn) activates [this gene product] [HPRD, KEGG, PhosphoPoint, SPIKE, Wang; PMID 11782428]
3. Ar (Androgen receptor) regulates transcription of [this gene product] [HTRIdb; PMID 20610535]
4. Foxp3 (Forkhead box protein P3) regulates transcription of [this gene product] [HTRIdb; PMID 20554955]
5. Binding partners, no direction known: Itpr2 [HPRD, NetPath, SPIKE, Wang; PMID 11782428]

Target: Bank1
Identifier: Q80VH0
Protein name: B-cell scaffold protein with ankyrin repeats